Methane metabolism in unclassified Clostridiales 2 (metagenomic species pangenome msp_1873)
Subsystem of Gut microbiome atlas model msp_1873, a genome-scale metabolic model of unclassified Clostridiales 2 (metagenomic species pangenome msp_1873). It holds 4 reactions.
The model file names no subsystems; reactions are grouped by the subsystem or pathway that their identifiers have in BiGG, VMH, KEGG or MetaCyc, so a group may be only a fragment of its pathway.

1. Formate:NADP+ oxidoreductase (rxn00103), EC 1.2.1.43
   NADP + Formate -> NADPH + CO2  (cytosol)

2. D-Fructose-1,6-bisphosphate D-glyceraldehyde-3-phosphate-lyase (rxn00786), EC 4.1.2.13
   D-fructose-1,6-bisphosphate <-> Glycerone-phosphate + Glyceraldehyde3-phosphate  (cytosol)

3. rxn11858, EC 4.1.3.-
   H2O + Acetyl-CoA + 2-Oxoadipate -> CoA + H+ + (R)-(homo)2citrate  (cytosol)

4. rxn11859, EC 4.1.3.-
   H2O + Acetyl-CoA + 2-Oxopimelate -> CoA + H+ + (R)-(homo)3citrate  (cytosol)